Hexose metabolism in Spirosoma rhododendri

Class: Carbohydrate metabolism. Proteins placed by automatic annotation (unreviewed entries).

Member: aldose 1-epimerase (EC 5.1.3.3). Genes: HH216_22075 (A0A7L5DQX0)
  alpha-D-glucose = beta-D-glucose [RHEA:10264]
